xylan biosynthesis

Organism: Rosa multiflora
Source: RmultifloraCyc enzyme list, placed on PMN pathways by enzyme name (computationally predicted pathway/genome database)

Reactions in order:
1. UDP-α-D-xylose + a (1→4)-β-D-xylan => UDP + a (1→4)-β-D-xylan (EC 2.4.2.24; RXN-9104)
   enzyme: alpha-xylosyltransferase, encoded by RMU_CO8499369.1_G000001, RMU_SC0014812.1_G000004, RMU_SC0014812.1_G000013, RMU_SC0016473.1_G000007, RMU_SC0001639.1_G000009, RMU_SC0001809.1_G000057, RMU_SC0002147.1_G000008, RMU_SC0002283.1_G000005, RMU_SC0002283.1_G000014, RMU_SC0002343.1_G000014, RMU_SC0008734.1_G000009, RMU_CO8225350.1_G000001, RMU_SC0004015.1_G000001, RMU_CO8305165.1_G000001, RMU_CO8314167.1_G000001, RMU_CO8325177.1_G000001, RMU_SC0011271.1_G000003, RMU_CO8341615.1_G000001, RMU_SC0004610.1_G000010, RMU_CO8366393.1_G000001, RMU_SC0012649.1_G000003
2. UDP-α-D-glucuronate + a (1→4)-β-D-xylan => a glucuronoxylan + UDP (EC 2.4.1; RXN-9094)
   no enzyme is linked to this step in the database
3. UDP-β-L-arabinopyranose + a (1→4)-β-D-xylan => an arabinoxylan + UDP (EC 2.4.2; RXN-9093)
   no enzyme is linked to this step in the database
   follows step 1

Genes (21): RMU_CO8499369.1_G000001, RMU_SC0014812.1_G000004, RMU_SC0014812.1_G000013, RMU_SC0016473.1_G000007, RMU_SC0001639.1_G000009, RMU_SC0001809.1_G000057, RMU_SC0002147.1_G000008, RMU_SC0002283.1_G000005, RMU_SC0002283.1_G000014, RMU_SC0002343.1_G000014, RMU_SC0008734.1_G000009, RMU_CO8225350.1_G000001, RMU_SC0004015.1_G000001, RMU_CO8305165.1_G000001, RMU_CO8314167.1_G000001, RMU_CO8325177.1_G000001, RMU_SC0011271.1_G000003, RMU_CO8341615.1_G000001, RMU_SC0004610.1_G000010, RMU_CO8366393.1_G000001, RMU_SC0012649.1_G000003

Identifier: PWY-5800
Pathway class: Secondary Cell Wall
Linked pathways: UDP-α-D-xylose -> UDP-α-D-xylose biosynthesis
Evidence in the reference record: experimental
References: PMID 17944810

Summary (from the reference record of this pathway):
Xylans are a major group of hemicellulose present in the plant cell wall especially in the secondary cell wall and considered to be the second most abundant biopolymer in the plant kingdom. They consist of an β-(1- 4) linked D-xylosyl back bone partially substituted on C2 or C3 position with α- linked L-arabinose or acetyl esters or 4-O-methyl D-glucuronate or D-glucuronate. The ratio and type of substitution vary from plant to plant and even between cell types with in the same plant. While the primary cell walls of dicot plants have α-D-glucuronate (GlcA) and/or 4-O-methyl-α-D-glucuronate (4-O-Me-GlcA) residues as at O-2 of one out of every 6 to 12 xylosyl residue, the xylans in primary walls of grasses have abundant α-L-arabinofuranosyl side chains attached through (1-3) and (1-2) linkages and have only a small amount of glucuronosyl side chains[PMID 11469588].
